# Benzoate degradation - Crassaminicella indica
KEGG pathway cras00362
Organism: Crassaminicella indica (Prokaryotes > Bacteria > Clostridia > Crassaminicella)
The steps and any description are KEGG's general ones. This genome's genes are matched to them by orthology.
Class: Metabolism > Xenobiotics biodegradation and metabolism

Reactions
* (S)-3-Hydroxybutanoyl-CoA => Acetoacetyl-CoA. (S)-3-Hydroxybutanoyl-CoA + NADP+ <=> Acetoacetyl-CoA + NADPH + H+ (R01976, EC 1.1.1.157). Catalysed by 3-hydroxybutyryl-CoA dehydrogenase: KVH43_04025, KVH43_05860.
* Acetoacetyl-CoA => Acetyl-CoA. 2 Acetyl-CoA <=> CoA + Acetoacetyl-CoA (R00238, EC 2.3.1.9). Catalysed by acetyl-CoA C-acetyltransferase: KVH43_03485.
* Glutaconyl-1-CoA => Crotonoyl-CoA. Glutaconyl-1-CoA <=> Crotonoyl-CoA + CO2 (R03028, EC 1.3.8.6, 7.2.4.5). Catalysed by carboxybiotin decarboxylase: KVH43_06070; glutaconyl-CoA/methylmalonyl-CoA decarboxylase subunit gamma: KVH43_06065.

Compounds on the reference map, across all species
Pyruvate; Acetyl-CoA; Oxaloacetate; Acetaldehyde; Catechol; Succinyl-CoA; Phenol; 4-Hydroxybenzoate; Benzoate; 2,3-Dihydroxybenzoate; 3,4-Dihydroxybenzoate; Acetoacetyl-CoA; Benzoyl-CoA; Glutaryl-CoA; Hydroquinone; 3-Hydroxybenzoate; 2-Hydroxy-2,4-pentadienoate; 2,5-Dihydroxybenzoate; 2-Hydroxymuconate semialdehyde; 3-Oxoadipate; Crotonoyl-CoA; Pimeloyl-CoA; (S)-3-Hydroxybutanoyl-CoA; 3-Carboxy-cis,cis-muconate; 2-Carboxy-2,5-dihydro-5-oxofuran-2-acetate; Benzene; Resorcinol; 2-Maleylacetate; 3-Oxoadipyl-CoA; Glutaconyl-1-CoA; cis,cis-Muconate; 2-Hydroxymuconate; 4-Methoxybenzoate; Benzene-1,2,4-triol; 4-Hydroxybenzoyl-CoA; gamma-Oxalocrotonate; 2-Oxo-2,3-dihydrofuran-5-acetate; 4-Hydroxy-2-oxopentanoate; 2-Pyrone-4,6-dicarboxylate; 3-Hydroxy-cis,cis-muconate; 4-Oxocyclohexanecarboxylate; cis-1,2-Dihydrobenzene-1,2-diol; 4-Carboxy-4-hydroxy-2-oxoadipate; (1E,3E)-4-Hydroxybuta-1,3-diene-1,2,4-tricarboxylate; trans-4-Hydroxycyclohexanecarboxylate; (1E)-4-Oxobut-1-ene-1,2,4-tricarboxylate; 3-Carboxy-2-hydroxymuconate semialdehyde; 4-Carboxy-2-hydroxymuconate semialdehyde; 3-Carboxy-2,5-dihydro-5-oxofuran-2-acetate; 2-Hydroxy-2-hydropyrone-4,6-dicarboxylate; Parapyruvate; 4-Methylene-2-oxoglutarate; (1R,6S)-1,6-Dihydroxycyclohexa-2,4-diene-1-carboxylate; Cyclohexa-1,5-diene-1-carbonyl-CoA; 2-Aminobenzenesulfonate; 3-Sulfocatechol; 3-Hydroxypimeloyl-CoA; 3-Oxopimeloyl-CoA; 6-Carboxyhex-2-enoyl-CoA; 6-Hydroxycyclohex-1-ene-1-carbonyl-CoA; Cyclohexa-2,5-diene-1-carbonyl-CoA; Cyclohexa-1,4-diene-1-carbonyl-CoA; Cyclohex-1-ene-1-carbonyl-CoA; 2-Hydroxycyclohexane-1-carbonyl-CoA; 2-Oxocyclohexane-1-carbonyl-CoA; 6-Oxocyclohex-1-ene-1-carbonyl-CoA; Cyclohexane-1-carboxylate; Cyclohexane-1-carbonyl-CoA; 5-Carboxy-2-pentenoyl-CoA; (S)-5-Oxo-2,5-dihydrofuran-2-acetate; 3,4-Didehydroadipyl-CoA; 3,4-Didehydroadipyl-CoA semialdehyde; 2,3-Epoxy-2,3-dihydrobenzoyl-CoA; 2,6-Dihydroxybenzoate; cis-4-Hydroxycyclohexane-1-carboxylate; 4-Oxocyclohex-2-ene-1-carboxylate; 4-Oxocyclohex-2,5-dienecarboxylate

Related pathways
* Glycolysis / Gluconeogenesis; Citrate cycle (TCA cycle); Tyrosine metabolism; Phenylalanine metabolism; Folate biosynthesis
